Photosynthesis > photophosphorylation > photosystem II > PS-II complex > component PsbK
Zea mays, MapMan bin assignment (MapMan store resource 537)

Identifier: 1.1.1.2.5
Parent bin: Photosynthesis > photophosphorylation > photosystem II > PS-II complex

Genes assigned to this bin (1):
- psbK (photosystem II protein K)
